# Carbohydrate metabolism > starch metabolism > degradation > hydrolysis and phosphorolysis

Organism: Lolium perenne
Source: MapMan bin assignment (PLAZA 5.0)

Carbohydrate metabolism > starch metabolism > degradation > hydrolysis and phosphorolysis > amylase activities (14):
V3.Lp_chr7_0.1G10300, V3.Lp_chr5_0G14326, V3.Lp_chr4_0G10106, V3.Lp_chr5_0G14312, V3.Lp_chr2_0G7342, V3.Lp_chr1_0G8138, V3.Lp_chr6_0G16780, V3.Lp_chr1_0G11318, V3.Lp_chr3_0G15782, V3.Lp_chr5_0G18932, V3.Lp_chr4_0G26758, V3.Lp_chr2_0G7362, V3.Lp_chr7_0.1G10298, V3.Lp_chr3_0G18806

Carbohydrate metabolism > starch metabolism > degradation > hydrolysis and phosphorolysis > starch-debranching activities (2):
V3.Lp_chr6_0G1212, V3.Lp_chr5_0G14782

Carbohydrate metabolism > starch metabolism > degradation > hydrolysis and phosphorolysis > plastidial glucanotransferase (DPE1) (1):
- V3.Lp_chr2_0G4430

Carbohydrate metabolism > starch metabolism > degradation > hydrolysis and phosphorolysis > plastidial alpha-glucan phosphorylase (1):
- V3.Lp_chr4_0G5182

Identifier: 3.2.3.3
Parent bin: Carbohydrate metabolism > starch metabolism > degradation
Child terms with annotated genes: Carbohydrate metabolism > starch metabolism > degradation > hydrolysis and phosphorolysis > amylase activities (14); Carbohydrate metabolism > starch metabolism > degradation > hydrolysis and phosphorolysis > starch-debranching activities (2); Carbohydrate metabolism > starch metabolism > degradation > hydrolysis and phosphorolysis > plastidial glucanotransferase (DPE1) (1); Carbohydrate metabolism > starch metabolism > degradation > hydrolysis and phosphorolysis > plastidial alpha-glucan phosphorylase (1)
